Organism: Aureobasidium pullulans EXF-150. Proteins placed by automatic annotation (unreviewed entries).

Other members. Genes: M438DRAFT_375896 (A0A074XGT0)

Pathway: D-xylose degradation (carbohydrate metabolism) in Aureobasidium pullulans EXF-150.
